Propanoate degradation in Candidatus Photodesmus blepharonis

Class: Organic acid metabolism. Proteins placed by automatic annotation (unreviewed entries).

Member: aconitate hydratase (EC 4.2.1.3); 2-methylisocitrate dehydratase (EC 4.2.1.99). Genes: acnB (CF67_03055, A0A084CN46)
  citrate = D-threo-isocitrate [RHEA:10336]
  (2S,3R)-3-hydroxybutane-1,2,3-tricarboxylate = 2-methyl-cis-aconitate + H2O [RHEA:17941]
